Pyridoxine 5'-phosphate biosynthesis in Arcicella aurantiaca

Class: Cofactor biosynthesis. Proteins placed by automatic annotation (unreviewed entries).

Sub-pathway: pyridoxine 5'-phosphate from D-erythrose 4-phosphate
Step 5 of 5: pyridoxine 5'-phosphate synthase (EC 2.6.99.2). Genes: pdxJ (LV89_00489, A0A316F048)
  3-amino-2-oxopropyl phosphate + 1-deoxy-D-xylulose 5-phosphate = pyridoxine 5'-phosphate + phosphate + 2 H2O + H(+) [RHEA:15265]
